Biotin biosynthesis in Xanthomarina spongicola

Class: Cofactor biosynthesis. Proteins placed by automatic annotation (unreviewed entries).

Sub-pathway: 7,8-diaminononanoate from 8-amino-7-oxononanoate (SAM route)
Step 1 of 1: adenosylmethionine--8-amino-7-oxononanoate transaminase (EC 2.6.1.62). Genes: bioA (LX78_00187, A0A316DQI2)
  (8S)-8-amino-7-oxononanoate + S-adenosyl-L-methionine = S-adenosyl-4-methylsulfanyl-2-oxobutanoate + (7R,8S)-7,8-diammoniononanoate [RHEA:16861]

Sub-pathway: biotin from 7,8-diaminononanoate
Step 1 of 2: dethiobiotin synthase (EC 6.3.3.3). Genes: bioD (LX78_00188, A0A316DSN7)
  (7R,8S)-7,8-diammoniononanoate + CO2 + ATP = (4R,5S)-dethiobiotin + ADP + phosphate + 3 H(+) [RHEA:15805]
Step 2 of 2: biotin synthase (EC 2.8.1.6). Genes: bioB (LX78_00182, A0A316DSP8)
  (4R,5S)-dethiobiotin + (sulfur carrier)-SH + 2 reduced [2Fe-2S]-[ferredoxin] + 2 S-adenosyl-L-methionine = (sulfur carrier)-H + biotin + 2 5'-deoxyadenosine + 2 L-methionine + 2 oxidized [2Fe-2S]-[ferredoxin] [RHEA:22060]
